# Solute transport > carrier-mediated transport > MFS superfamily > SP family > monosaccharide transporter (STP)

Organism: Ananas comosus
Source: MapMan bin assignment (PLAZA 5.0)

Genes assigned to this bin (18):
- Aco007397
- Aco021163
- Aco028869
- Aco008491
- Aco007400
- Aco014002
- LOC109715036 (sugar carrier protein C-like)
- Aco024297
- LOC109708573 (sugar transport protein 14)
- LOC109718670 (sugar carrier protein C-like)
- LOC109713738 (hexose carrier protein HEX6-like)
- LOC109713301 (sugar carrier protein C-like)
- LOC109726972 (hexose carrier protein HEX6-like)
- LOC109706529 (sugar transport protein 7)
- LOC109708611 (sugar carrier protein C-like)
- LOC109725394 (sugar transport protein 5-like)
- LOC109708566 (sugar carrier protein C-like)
- Aco014753

Identifier: 24.2.2.1.6
Parent bin: Solute transport > carrier-mediated transport > MFS superfamily > SP family
